Siroheme biosynthesis in Oceanomicrobium pacificus

Class: Porphyrin-containing compound metabolism. Proteins placed by automatic annotation (unreviewed entries).

Other members. Genes: cobA (GSH16_10775, A0A6B0TW08)
